EMBL GEMs Halomonas boliviensis LC1: Glycerolipid metabolism
Organism: Halomonas boliviensis LC1
3 reactions and 3 genes.
The model file names no subsystems; reactions are grouped by the subsystem or pathway that their identifiers have in BiGG, VMH, KEGG or MetaCyc, so a group may be only a fragment of its pathway.

1. Alcohol dehydrogenase  glycerol  NADP (ALCD19y), EC 1.1.1.72
   D-Glyceraldehyde + H+ + NADPH -> Glycerol + NADP+  (cytosol)
   Genes: WP_040479450.1

2. Dihydroxyacetone kinase (DHAK), EC 2.7.1.29
   ATP + Dihydroxyacetone -> ADP + Dihydroxyacetone phosphate + H+  (cytosol)
   Genes: WP_040480073.1

3. D-Glyceraldehyde dehydrogenase (GLYALDDr), EC 1.2.1.3
   D-Glyceraldehyde + H2O + NAD+ -> (R)-Glycerate + 2 H+ + NADH  (cytosol)
   Genes: WP_083825738.1

Genes: WP_040479450.1, WP_040480073.1, WP_083825738.1